# Nucleotide metabolism > pyrimidines

Organism: Lupinus albus
Source: MapMan bin assignment (PLAZA 5.0)

Nucleotide metabolism > pyrimidines > de novo biosynthesis (20):
Lalb_Chr05g0229051, Lalb_Chr14g0366121, Lalb_Chr13g0296421, Lalb_Chr04g0264051, Lalb_Chr03g0027211, Lalb_Chr01g0015681, Lalb_Chr12g0209021, Lalb_Chr03g0032831, Lalb_Chr09g0334591, Lalb_Chr02g0143631, Lalb_Chr14g0374811, Lalb_Chr02g0146661, Lalb_Chr20g0108281, Lalb_Chr25g0284031, Lalb_Chr06g0166621, Lalb_Chr01g0007271, Lalb_Chr12g0203311, Lalb_Chr24g0394441, Lalb_Chr09g0334581, Lalb_Chr22g0350161

Nucleotide metabolism > pyrimidines > salvage pathway (8):
- Lalb_Chr02g0157741
- Lalb_Chr04g0247711
- Lalb_Chr15g0082401
- Lalb_Chr21g0317511
- Lalb_Chr21g0317741
- Lalb_Chr22g0358651
- Lalb_Chr24g0401021
- Lalb_Chr24g0403351

Nucleotide metabolism > pyrimidines > phosphotransfers (6):
- Lalb_Chr07g0195151
- Lalb_Chr12g0210301
- Lalb_Chr13g0296531
- Lalb_Chr12g0203241
- Lalb_Chr01g0000221
- Lalb_Chr13g0290861

Nucleotide metabolism > pyrimidines > catabolism (13):
Lalb_Chr01g0023621, Lalb_Chr05g0217821, Lalb_Chr05g0223631, Lalb_Chr06g0169851, Lalb_Chr07g0190801, Lalb_Chr08g0231291, Lalb_Chr10g0094741, Lalb_Chr14g0370711, Lalb_Chr16g0385211, Lalb_Chr17g0347771, Lalb_Chr18g0051501, Lalb_Chr22g0353421, Lalb_Chr24g0393781

Identifier: 6.2
Parent bin: Nucleotide metabolism
Child terms with annotated genes: Nucleotide metabolism > pyrimidines > de novo biosynthesis (20); Nucleotide metabolism > pyrimidines > salvage pathway (8); Nucleotide metabolism > pyrimidines > phosphotransfers (6); Nucleotide metabolism > pyrimidines > catabolism (13)
